Organism: Pseudomonas jinjuensis. Proteins placed by automatic annotation (unreviewed entries).

Sub-pathway: acetoacetate and fumarate from L-phenylalanine
Step 1 of 6: phenylalanine 4-monooxygenase (EC 1.14.16.1). Genes: SAMN05216193_102370 (A0A1H0ATY7)
  (6R)-L-erythro-5,6,7,8-tetrahydrobiopterin + L-phenylalanine + O2 = (4aS,6R)-4a-hydroxy-L-erythro-5,6,7,8-tetrahydrobiopterin + L-tyrosine [RHEA:20273]
Step 4 of 6: homogentisate 1,2-dioxygenase (EC 1.13.11.5). Genes: hmgA (SAMN05216193_101466, A0A1G9ZD81)
  homogentisate + O2 = 4-maleylacetoacetate + H(+) [RHEA:15449]

Not placed at a step:
Other members. Genes: SAMN05216193_101465 (A0A1G9ZFB7), SAMN05216193_104354 (A0A1H0DMW5)

Pathway: L-phenylalanine degradation (amino-acid degradation) in Pseudomonas jinjuensis.
